Purine nucleoside salvage in Methanolobus profundi

Class: Purine metabolism. Proteins placed by automatic annotation (unreviewed entries).

Member: S-methyl-5'-thioinosine phosphorylase (EC 2.4.2.44). Genes: SAMN04488696_0951 (A0A1I4PXL2)
  S-methyl-5'-thioinosine + phosphate = 5-(methylsulfanyl)-alpha-D-ribose 1-phosphate + hypoxanthine [RHEA:30643]
